# Oxidative phosphorylation - Mirounga leonina (Southern elephant seal)
KEGG pathway mlx00190
Organism: Mirounga leonina (Southern elephant seal) (Eukaryotes > Animals > Mammals > Carnivora)
The steps and any description are KEGG's general ones. This genome's genes are matched to them by orthology.
Class: Metabolism > Energy metabolism

## Reactions
- Succinate + Quinone => Fumarate + Hydroquinone. Quinone + Succinate <=> Hydroquinone + Fumarate (R02164, EC 1.3.5.1). Catalysed by succinate dehydrogenase (ubiquinone) flavoprotein subunit: SDHA (118006277); succinate dehydrogenase (ubiquinone) iron-sulfur subunit: SDHB (118019953); succinate dehydrogenase (ubiquinone) cytochrome b560 subunit: 118001049, SDHC (118014021); succinate dehydrogenase (ubiquinone) membrane anchor subunit: SDHD (118013236).
- Ubiquinone + NADH + H+ => Ubiquinol + NAD+. Ubiquinone + NADH + H+ + 4 H+ <=> Ubiquinol + NAD+ + 4 H+ (R11945, EC 7.1.1.2). Catalysed by NADH-ubiquinone oxidoreductase chain 1: ND1 (4355870); NADH-ubiquinone oxidoreductase chain 2: ND2 (4355871); NADH-ubiquinone oxidoreductase chain 3: ND3 (4355872); NADH-ubiquinone oxidoreductase chain 4: ND4 (4355873); NADH-ubiquinone oxidoreductase chain 4L: ND4L (4355874); NADH-ubiquinone oxidoreductase chain 5: ND5 (4355875); NADH-ubiquinone oxidoreductase chain 6: ND6 (4355876); NADH dehydrogenase (ubiquinone) Fe-S protein 1: NDUFS1 (118012110); NADH dehydrogenase (ubiquinone) Fe-S protein 2: NDUFS2 (118014015); NADH dehydrogenase (ubiquinone) Fe-S protein 3: NDUFS3 (118015844); NADH dehydrogenase (ubiquinone) Fe-S protein 7: NDUFS7 (118005112); NADH dehydrogenase (ubiquinone) Fe-S protein 8: NDUFS8 (118016147); NADH dehydrogenase (ubiquinone) flavoprotein 1: NDUFV1 (118016140); NADH dehydrogenase (ubiquinone) flavoprotein 2: NDUFV2 (118016431).
- Ubiquinone + Succinate <=> Ubiquinol + Fumarate (R13223, EC 1.3.5.1). Catalysed by succinate dehydrogenase (ubiquinone) flavoprotein subunit: SDHA; succinate dehydrogenase (ubiquinone) iron-sulfur subunit: SDHB.

## Other genes on the map
- LHPP (117997425): phospholysine phosphohistidine inorganic pyrophosphate phosphatase isoform X1 [K11725; EC 3.6.1.1, 3.1.3.-]
- 117997521: NADH dehydrogenase (ubiquinone) 1 alpha subcomplex subunit 12 [K11352]
- 117997912: cytochrome c oxidase subunit 6b [K02267]
- NDUFA3 (117997916): NADH dehydrogenase [ubiquinone] 1 alpha subcomplex subunit 3 [K03947]
- 117998192: V-type H+-transporting ATPase subunit e [K02153]
- 117998200: NADH dehydrogenase (ubiquinone) Fe-S protein 5 [K03938]
- 117998506: cytochrome c oxidase subunit 8 [K02273]
- 117998533: cytochrome c oxidase subunit 7c [K02272]
- NDUFA6 (117998612): NADH dehydrogenase [ubiquinone] 1 alpha subcomplex subunit 6 [K03950]
- NDUFA12 (117998878): NADH dehydrogenase [ubiquinone] 1 alpha subcomplex subunit 12 [K11352]
- 117999059: NADH dehydrogenase (ubiquinone) Fe-S protein 5 [K03938]
- NDUFAB1 (117999128): acyl carrier protein, mitochondrial [K03955]
- 117999153: cytochrome b-c1 complex subunit 2, mitochondrial [K00415]
- 117999192: NADH dehydrogenase (ubiquinone) 1 alpha subcomplex subunit 1 [K03945]
- ATP5MF (117999372): ATP synthase subunit f, mitochondrial [K02130]
- 117999517: F-type H+-transporting ATPase subunit d [K02138]
- 117999554: cytochrome c oxidase subunit 6a [K02266]
- 118000091: heme o synthase [K02257; EC 2.5.1.141]
- 118000233: F-type H+-transporting ATPase subunit f [K02130]
- 118000306: NADH dehydrogenase (ubiquinone) 1 alpha subcomplex subunit 4 [K03948]
- 118000514: F-type H+-transporting ATPase subunit 6 [K02131]
- 118000847: F-type H+-transporting ATPase subunit c [K02128]
- 118000958: NADH dehydrogenase (ubiquinone) 1 alpha subcomplex subunit 5 [K03949]
- 118001264: cytochrome c oxidase subunit 6b [K02267]
- 118001468: cytochrome c oxidase subunit 7a [K02270]
- 118001502: cytochrome c oxidase subunit 4 [K02263]
- 118001601: F-type H+-transporting ATPase subunit O [K02137]
- ATP6V1D (118002129): V-type proton ATPase subunit D [K02149]
- NDUFB1 (118002675): NADH dehydrogenase [ubiquinone] 1 beta subcomplex subunit 1 [K03957]
- 118002938: cytochrome c oxidase subunit 6a [K02266]
- 118003073: cytochrome c oxidase subunit 6b [K02267]
- 118003100: cytochrome c oxidase subunit 5a [K02264]
- 118004098: F-type H+-transporting ATPase subunit O [K02137]
- 118004112: V-type H+-transporting ATPase subunit G [K02152]
- NDUFC2 (118004305): NADH dehydrogenase [ubiquinone] 1 subunit C2 [K03968]
- 118004320: NADH dehydrogenase (ubiquinone) 1 alpha subcomplex subunit 4 [K03948]
- ATP5F1A (118004416): ATP synthase subunit alpha, mitochondrial [K02132]
- 118005005: NADH dehydrogenase (ubiquinone) 1 alpha subcomplex subunit 1 [K03945]
- 118005048: cytochrome b-c1 complex subunit 1, mitochondrial isoform X1 [K00414]
- NDUFA13 (118005260): NADH dehydrogenase [ubiquinone] 1 alpha subcomplex subunit 13 [K11353]
- 118005417: cytochrome c oxidase subunit 6c [K02268]
- NDUFA11 (118005738): NADH dehydrogenase [ubiquinone] 1 alpha subcomplex subunit 11 [K03956]
- ATP5F1D (118005812): ATP synthase subunit delta, mitochondrial [K02134]
- NDUFB7 (118005924): NADH dehydrogenase [ubiquinone] 1 beta subcomplex subunit 7 [K03963]
- NDUFA7 (118005969): NADH dehydrogenase [ubiquinone] 1 alpha subcomplex subunit 7 [K03951]
- 118006000: ubiquinol-cytochrome c reductase subunit 10 [K00420]
- 118006077: NADH dehydrogenase (ubiquinone) 1 alpha subcomplex subunit 1 [K03945]
- NDUFS6 (118006183): NADH dehydrogenase [ubiquinone] iron-sulfur protein 6, mitochondrial [K03939]
- 118006627: NADH dehydrogenase (ubiquinone) 1 alpha subcomplex subunit 1 [K03945]
- 118006687: NADH dehydrogenase (ubiquinone) Fe-S protein 4 [K03937]
- NDUFB5 (118006688): NADH dehydrogenase [ubiquinone] 1 beta subcomplex subunit 5, mitochondrial [K03961]
- 118006809: NADH dehydrogenase (ubiquinone) Fe-S protein 4 [K03937]
- NDUFB4 (118007053): NADH dehydrogenase [ubiquinone] 1 beta subcomplex subunit 4 [K03960]
- 118007067: cytochrome c oxidase assembly protein subunit 17 [K02260]
- ATP6V1A (118007092): V-type proton ATPase catalytic subunit A [K02145; EC 7.1.2.2]
- ATP6V1E2 (118007470): V-type proton ATPase subunit E 2 isoform X1 [K02150]
- ATP6V1C2 (118007592): V-type proton ATPase subunit C 2 isoform X1 [K02148]
- COX7A2L (118007814): cytochrome c oxidase subunit 7a [K02270]
- ATP6V1B1 (118007993): V-type proton ATPase subunit B, kidney isoform [K02147]
- 118008215: cytochrome c oxidase subunit 5b [K02265]
- 118008635: cytochrome c oxidase subunit 7a [K02270]
- COXFA4L2 (118008679): NADH dehydrogenase [ubiquinone] 1 alpha subcomplex subunit 4-like 2 [K03948]
- ATP5F1B (118008699): ATP synthase subunit beta, mitochondrial [K02133; EC 7.1.2.2]
- ATP5MC2 (118008780): ATP synthase F(0) complex subunit C2, mitochondrial isoform X1 [K02128]
- 118008941: NADH dehydrogenase (ubiquinone) 1 alpha subcomplex subunit 3 [K03947]
- 118008962: ubiquinol-cytochrome c reductase subunit 7 [K00417]
- 118008977: NADH dehydrogenase (ubiquinone) 1 subunit C1 [K03967]
- ATP4B (118009110): potassium-transporting ATPase subunit beta [K01543; EC 7.2.2.19]
- 118009132: ubiquinol-cytochrome c reductase subunit 7 [K00417]
- 118009157: NADH dehydrogenase (ubiquinone) 1 alpha subcomplex subunit 8 [K03952]
- 118009264: NADH dehydrogenase (ubiquinone) 1 beta subcomplex subunit 1 [K03957]
- NDUFB11 (118009645): NADH dehydrogenase [ubiquinone] 1 beta subcomplex subunit 11, mitochondrial [K11351]
- 118009813: cytochrome c oxidase subunit 5b [K02265]
- 118009891: cytochrome c oxidase subunit 7c [K02272]
- 118010248: cytochrome c oxidase subunit 7b [K02271]
- 118010255: cytochrome c oxidase subunit 8 [K02273]
- 118010299: F-type H+-transporting ATPase subunit d [K02138]
- 118011073: NADH dehydrogenase (ubiquinone) 1 alpha subcomplex subunit 4 [K03948]
- 118011354: cytochrome c oxidase subunit 4 [K02263]
- 118011469: F-type H+-transporting ATPase subunit g [K02140]
- NDUFA10 (118011878): NADH dehydrogenase [ubiquinone] 1 alpha subcomplex subunit 10, mitochondrial isoform X1 [K03954]
- NDUFB3 (118012157): NADH dehydrogenase [ubiquinone] 1 beta subcomplex subunit 3 [K03959]
- 118012240: F-type H+-transporting ATPase subunit c [K02128]
- 118012283: cytochrome c [K08738]
- ATP5MC3 (118012306): ATP synthase F(0) complex subunit C3, mitochondrial [K02128]
- 118012351: cytochrome c oxidase subunit 6b [K02267]
- NDUFA1 (118012420): NADH dehydrogenase [ubiquinone] 1 alpha subcomplex subunit 1 [K03945]
- 118012585: F-type H+-transporting ATPase subunit alpha [K02132]
- 118013136: cytochrome c oxidase subunit 7c [K02272]
- 118013193: NADH dehydrogenase (ubiquinone) 1 alpha subcomplex subunit 3 [K03947]
- ATP5MG (118013288): ATP synthase subunit g, mitochondrial [K02140]
- 118013637: F-type H+-transporting ATPase subunit epsilon [K02135]
- 118013652: NADH dehydrogenase (ubiquinone) 1 alpha subcomplex subunit 4 [K03948]
- 118013662: F-type H+-transporting ATPase subunit epsilon [K02135]
- ATP6V1G3 (118013687): V-type proton ATPase subunit G 3 isoform X1 [K02152]
- 118013723: NADH dehydrogenase (ubiquinone) 1 alpha subcomplex subunit 4 [K03948]
- 118014290: F-type H+-transporting ATPase subunit gamma [K02136]
- 118014376: F-type H+-transporting ATPase subunit d [K02138]
- 118014377: cytochrome c oxidase subunit 7c [K02272]
- ATP6AP1 (118014535): V-type proton ATPase subunit S1 [K03662]
- 118014566: F-type H+-transporting ATPase subunit 6 [K02131]
- 118014721: ubiquinol-cytochrome c reductase subunit 7 [K00417]
- ATP6V1H (118014820): V-type proton ATPase subunit H isoform X1 [K02144]
- ATP6V0D2 (118014982): V-type proton ATPase subunit d 2 [K02146]
- 118015043: ubiquinol-cytochrome c reductase subunit 7 [K00417]
- ATP6V1C1 (118015094): V-type proton ATPase subunit C 1 [K02148]
- NDUFB9 (118015199): NADH dehydrogenase [ubiquinone] 1 beta subcomplex subunit 9 [K03965]
- 118015299: ubiquinol-cytochrome c reductase cytochrome c1 subunit [K00413]
- 118015405: cytochrome c oxidase subunit 7b [K02271]
- 118015981: cytochrome c oxidase subunit 8 [K02273]
- TCIRG1 (118016148): V-type proton ATPase 116 kDa subunit a isoform X1 [K02154]
- 118016240: F-type H+-transporting ATPase subunit c [K02128]
- 118016476: NADH dehydrogenase (ubiquinone) 1 alpha subcomplex subunit 8 [K03952]
- 118016628: ubiquinol-cytochrome c reductase subunit 8 [K00418]
- NDUFA2 (118016727): NADH dehydrogenase [ubiquinone] 1 alpha subcomplex subunit 2 [K03946]
- ATP6V0E1 (118016796): V-type proton ATPase subunit e 1 [K02153]
- 118016969: cytochrome c oxidase subunit 7c [K02272]
- 118017115: F-type H+-transporting ATPase subunit f [K02130]
- 118017147: F-type H+-transporting ATPase subunit d [K02138]
- 118017333: F-type H+-transporting ATPase subunit f [K02130]
- 118017566: NADH dehydrogenase (ubiquinone) 1 alpha subcomplex subunit 4 [K03948]
- NDUFA8 (118017734): NADH dehydrogenase [ubiquinone] 1 alpha subcomplex subunit 8 isoform X1 [K03952]
- ATP6V1G1 (118017772): V-type proton ATPase subunit G 1 [K02152]
- NDUFB6 (118018036): NADH dehydrogenase [ubiquinone] 1 beta subcomplex subunit 6 isoform X1 [K03962]
- 118018060: F-type H+-transporting ATPase subunit 6 [K02131]
- 118018333: inorganic pyrophosphatase [K01507; EC 3.6.1.1]
- ATP6V0A2 (118018379): V-type proton ATPase 116 kDa subunit a isoform X1 [K02154]
- 118018546: cytochrome c oxidase subunit 6a [K02266]
- 118018636: ubiquinol-cytochrome c reductase subunit 9 [K00419]
- ATP5PF (118018787): ATP synthase-coupling factor 6, mitochondrial [K02131]
- ATP5PO (118018842): ATP synthase subunit O, mitochondrial [K02137]
- ATP5PB (118019006): ATP synthase F(0) complex subunit B1, mitochondrial [K02127]
- 118019050: inorganic pyrophosphatase [K01507; EC 3.6.1.1]
- 118019306: F-type H+-transporting ATPase subunit 6 [K02131]
- 118019464: ubiquinol-cytochrome c reductase subunit 6 [K00416]
- ATP6V0B (118019515): V-type proton ATPase 21 kDa proteolipid subunit [K03661]
- NDUFS5 (118019589): NADH dehydrogenase [ubiquinone] iron-sulfur protein 5 [K03938]
- 118019630: cytochrome c [K08738]
- 118019784: F-type H+-transporting ATPase subunit 6 [K02131]
- 118019915: NADH dehydrogenase (ubiquinone) 1 alpha subcomplex subunit 4 [K03948]
- ATP6V0E2 (118020597): V-type proton ATPase subunit e 2 [K02153]
- COXFA4 (118020809): cytochrome c oxidase subunit NDUFA4 [K03948]
- 118020828: F-type H+-transporting ATPase subunit 6 [K02131]
- 118020883: cytochrome c [K08738]
- 118020909: F-type H+-transporting ATPase subunit 6 [K02131]
- NDUFA5 (118021036): NADH dehydrogenase [ubiquinone] 1 alpha subcomplex subunit 5 isoform X1 [K03949]
- ATP6V1F (118021064): V-type proton ATPase subunit F [K02151]
- 118021108: F-type H+-transporting ATPase subunit c [K02128]
- ATP6V0A4 (118021138): V-type proton ATPase 116 kDa subunit a [K02154]
- NDUFB2 (118021161): NADH dehydrogenase [ubiquinone] 1 beta subcomplex subunit 2, mitochondrial [K03958]
- 118021333: NADH dehydrogenase (ubiquinone) Fe-S protein 4 [K03937]
- ATP5F1C (118021601): ATP synthase subunit gamma, mitochondrial isoform X1 [K02136]
- NDUFB10 (118021712): NADH dehydrogenase [ubiquinone] 1 beta subcomplex subunit 10 [K03966]
- ATP6V0C (118021734): V-type proton ATPase 16 kDa proteolipid subunit [K02155]
- 118021844: F-type H+-transporting ATPase subunit 6 [K02131]
- 118021900: NADH dehydrogenase (ubiquinone) 1 alpha subcomplex subunit 4 [K03948]
- ATP6V1B2 (118022062): V-type proton ATPase subunit B, brain isoform [K02147]
- NDUFC1 (118022312): NADH dehydrogenase [ubiquinone] 1 subunit C1, mitochondrial [K03967]
- 118022759: ubiquinol-cytochrome c reductase iron-sulfur subunit [K00411; EC 7.1.1.8]
- ATP4A (118022790): potassium-transporting ATPase alpha chain 1 [K01542; EC 7.2.2.19]
- 118022877: cytochrome c oxidase subunit 6b [K02267]
- 118022879: cytochrome c oxidase subunit 7a [K02270]
- 118023337: F-type H+-transporting ATPase subunit c [K02128]
- 118023364: F-type H+-transporting ATPase subunit f [K02130]
- 118023493: cytochrome c oxidase subunit 4 [K02263]
- 118023545: cytochrome c oxidase subunit 8 [K02273]
- ATP6V0D1 (118023671): V-type proton ATPase subunit d 1 [K02146]
- 118023788: NADH dehydrogenase (ubiquinone) 1 subunit C1 [K03967]
- 118023870: F-type H+-transporting ATPase subunit g [K02140]
- ATP5F1E (118024015): ATP synthase subunit epsilon, mitochondrial [K02135]
- ATP5PD (118024289): ATP synthase subunit d, mitochondrial [K02138]
- 118024594: NADH dehydrogenase (ubiquinone) 1 alpha subcomplex subunit 1 [K03945]
- 118024734: cytochrome c oxidase assembly protein subunit 11 [K02258]
- ATP5MC1 (118024792): ATP synthase F(0) complex subunit C1, mitochondrial [K02128]
- COX15 (118024866): heme a synthase [K02259; EC 1.17.99.9]
- ATP6V0A1 (118024916): V-type proton ATPase 116 kDa subunit a isoform X1 [K02154]
- NDUFB8 (118025000): NADH dehydrogenase [ubiquinone] 1 beta subcomplex subunit 8, mitochondrial isoform X1 [K03964]
- 118025026: cytochrome c oxidase subunit 6c [K02268]
- 118025455: NADH dehydrogenase (ubiquinone) 1 beta subcomplex subunit 1 [K03957]
- 118025593: F-type H+-transporting ATPase subunit g [K02140]
- NDUFA9 (118025758): NADH dehydrogenase [ubiquinone] 1 alpha subcomplex subunit 9, mitochondrial [K03953]
- ATP6V1E1 (118025820): V-type proton ATPase subunit E 1 isoform X1 [K02150]
- 118025936: cytochrome c oxidase subunit 8 [K02273]
- 118025972: NADH dehydrogenase (ubiquinone) 1 alpha subcomplex subunit 4 [K03948]
- 118026011: F-type H+-transporting ATPase subunit f [K02130]
- 118026049: cytochrome c oxidase subunit 7b [K02271]
- 118026254: NADH dehydrogenase (ubiquinone) 1 beta subcomplex subunit 9 [K03965]
- 118026286: NADH dehydrogenase (ubiquinone) 1 alpha subcomplex subunit 3 [K03947]
- 118026298: F-type H+-transporting ATPase subunit d [K02138]
- 118026484: F-type H+-transporting ATPase subunit c [K02128]
- 118026855: non-gastric H+/K+-exchanging ATPase [K01544; EC 7.2.2.19]
- NDUFV3 (118026972): NADH dehydrogenase [ubiquinone] flavoprotein 3, mitochondrial isoform X1 [K03944]
- PPA2 (118027063): inorganic pyrophosphatase 2, mitochondrial isoform X1 [K01507; EC 3.6.1.1]
- 118027278: NADH dehydrogenase (ubiquinone) Fe-S protein 5 [K03938]
- ATP6V1G2 (118027347): V-type proton ATPase subunit G 2 [K02152]
- ATP6 (4355864): ATP synthase F0 subunit 6 [K02126]
- ATP8 (4355865): ATP synthase F0 subunit 8 [K02125]
- COX1 (4355866): cytochrome c oxidase subunit I [K02256; EC 7.1.1.9]
- COX2 (4355867): cytochrome c oxidase subunit II [K02261]
- COX3 (4355868): cytochrome c oxidase subunit III [K02262]
- CYTB (4355869): cytochrome b [K00412]

## Compounds on the reference map, across all species
H2O; ATP; NAD+; NADH; Oxygen; ADP; Orthophosphate; Diphosphate; Succinate; H+; Fumarate; Triphosphate

## Modules complete in this genome
- NADH:ubiquinone oxidoreductase, mitochondria (M00142)
- NADH dehydrogenase (ubiquinone) Fe-S protein/flavoprotein complex, mitochondria (M00143)
- NADH dehydrogenase (ubiquinone) 1 alpha subcomplex (M00146)
- NADH dehydrogenase (ubiquinone) 1 beta subcomplex (M00147)
- Succinate dehydrogenase (ubiquinone) (M00148)
- Cytochrome bc1 complex respiratory unit (M00151)
- Cytochrome bc1 complex (M00152)
- Cytochrome c oxidase (M00154)
- V-type ATPase, eukaryotes (M00160)
